Urea cycle in Scleropages formosus

Class: Nitrogen metabolism. Proteins placed by automatic annotation (unreviewed entries).

Sub-pathway: (N(omega)-L-arginino)succinate from L-aspartate and L-citrulline
Step 1 of 1: argininosuccinate synthase (EC 6.3.4.5). Genes: ASS1 (A0A8C9RIL7)
  L-citrulline + L-aspartate + ATP = 2-(N(omega)-L-arginino)succinate + AMP + diphosphate + H(+) [RHEA:10932]

Sub-pathway: L-ornithine and urea from L-arginine
Step 1 of 1: arginase (EC 3.5.3.1). Genes: arg1 (A0A8C9RN01), arg2 (A0A8C9TZ75)
  L-arginine + H2O = urea + L-ornithine [RHEA:20569]

Not placed at a step:
Other members. Genes: otc (A0A8C9QU98)
